Pathway: Mismatch repair - Nitrosopumilus cobalaminigenes
KEGG pathway ncl03430
Organism: Nitrosopumilus cobalaminigenes (Prokaryotes > Archaea > Nitrososphaerota > Nitrosopumilus)
The steps and any description are KEGG's general ones. This genome's genes are matched to them by orthology.
Class: Genetic Information Processing > Replication and repair

Genes:
C5F47_07915: single-stranded DNA exonuclease RecJ [K07462; EC 3.1.-.-]
C5F47_07865: DNA methyltransferase [K06223; EC 2.1.1.72]
pcn (C5F47_09065): proliferating cell nuclear antigen (pcna) [K04802]
C5F47_03280: ATP-dependent DNA ligase [K10747; EC 6.5.1.1, 6.5.1.6, 6.5.1.7]
